Cobalamin transport and metabolism - Pseudomonas nanhaiensis
KEGG pathway pnn04980
Organism: Pseudomonas nanhaiensis (Prokaryotes > Bacteria > other Gammaproteobacteria > Halopseudomonas)
Projected from a reference pathway through KEGG orthologs, so not all of it need apply to this organism.
Only part of this genome's gene assignments is listed here.
Class: Organismal Systems > Digestive system

Interactions and regulation (reference wiring, genes placed by orthology)
  Key: -> activation, -| inhibition, => induced expression, =| repressed expression, --- binding, -+- dissociation, ..> indirect effect, -/- lost interaction, ... state change.
  KEM63_12570 [MMAB] -> Cob(II)alamin (binding/association)

Genes
  metH (KEM63_09170): methionine synthase [K00548; EC 2.1.1.13]
  KEM63_12570: cob(I)yrinic acid a,c-diamide adenosyltransferase [K00798; EC 2.5.1.17]
